# Cell cycle organisation > cell cycle control > cyclin-dependent regulation > cyclin activities > cyclin (CYCL)

Organism: Spirodela polyrhiza
Source: MapMan bin assignment (PLAZA 5.0)

Genes assigned to this bin (1):
- Spipo3G0043600

Identifier: 13.1.1.1.8
Parent bin: Cell cycle organisation > cell cycle control > cyclin-dependent regulation > cyclin activities
